A KEGG organism pathway
Organism: Candidatus Desulfovibrio trichonymphae (Prokaryotes > Bacteria > Thermodesulfobacteriota > Desulfovibrio)
The steps and any description are KEGG's general ones. This genome's genes are matched to them by orthology.

Interactions and regulation (reference wiring, genes placed by orthology)
- Key: -> activation, -| inhibition, => induced expression, =| repressed expression, --- binding, -+- dissociation, ..> indirect effect, -/- lost interaction, ... state change.
- Molybdate is linked to the complex of modF + modC + modB + modA (relation type not given)
- Lipoprotein is linked to the complex of lolD + lolC (relation type not given)
- Heme is linked to the complex of ccmA + ccmB + ccmC (relation type not given)
- L-Valine/L-Leucine/L-Isoleucine is linked to the complex of livF + livG + livM + livH + livK (relation type not given)
- D-Methionine is linked to the complex of metN + metI + metQ (relation type not given)
- Phospholipid is linked to the complex of RSDT_0112 [mlaF]/RSDT_0205 [mlaF] + RSDT_0113 [mlaE]/RSDT_0204 [mlaE] + RSDT_0207 [mlaC] + RSDT_0206 [mlaD]/RSDT_0111 [mlaD] (relation type not given)
- Adenosine/Inosine/Uridine is linked to RSDT_0690 [bmpA] (relation type not given)
- Zinc cation is linked to the complex of znuC + znuB + znuA (relation type not given)
- Cobalt ion is linked to the complex of nikQ + nikM + nikO + RSDT_0729 [cbiN] (relation type not given)
- Nickel is linked to the complex of nikQ + nikM + nikO + nikK (relation type not given)

Genes
- modA (RSDT_0819): molybdate ABC transporter substrate-binding protein [K02020]
- modB (RSDT_0818): molybdate ABC transporter permease [K02018]
- modC (RSDT_0817): molybdate ABC transporter ATP-binding protein [K02017; EC 7.3.2.5]
- modF (RSDT_0377): putative Mo2+ ABC transporter ATP-binding protein [K05776]
- RSDT_0207: ABC exporter, auxiliary component [K07323]
- RSDT_0206: ABC exporter, substrate-binding protein [K02067]
- RSDT_0111: ABC transporter substrate-binding protein [K02067]
- RSDT_0113: ABC transporter permease [K02066]
- RSDT_0204: ABC exporter permease [K02066]
- RSDT_0112: ABC transporter ATP-binding protein [K02065]
- RSDT_0205: ABC exporter, ATP-binding protein [K02065]
- RSDT_0690: uncharacterized lipoprotein [K07335]
- livK (RSDT_0556): branched-chain amino acid ABC transporter substrate-binding protein [K01999]
- livH (RSDT_0999): branched-chain amino acid ABC transporter permease LivH [K01997]
- livM (RSDT_1000): branched-chain amino acid ABC transporter permease LivM [K01998]
- livG (RSDT_1001): branched-chain amino acid ABC transporter ATP-binding protein LivG [K01995]
- livF (RSDT_1002): branched-chain amino acid ABC transporter ATP-binding protein LivF [K01996]
- metQ (RSDT_0451): methionine ABC transporter substrate-binding protein [K02073]
- metI (RSDT_0450): methionine ABC transporter permease [K02072]
- metN (RSDT_0449): methionine ABC transporter ATP-binding protein [K02071]
- znuA (RSDT_0198): Mn2+/Zn2+ ABC transporter substrate-binding protein [K09815]
- znuB (RSDT_0196): Mn2+/Zn2+ ABC transporter permease [K09816]
- znuC (RSDT_0197): Mn2+/Zn2+ ABC transporter ATP-binding protein [K09817; EC 7.2.2.20]
- RSDT_0729: conserved hypothetical protein [K02009]
- nikM (RSDT_0464): Ni2+ ABC transporter permease NikM [K02007]
- nikQ (RSDT_0466): Ni2+ ABC transporter permease NikQ [K02008]
- nikO (RSDT_0467): Ni2+ ABC transporter ATP-binding protein NikO [K02006]
- nikK (RSDT_0463): Ni2+ ABC transporter Ni2+-binding protein NikK [K10094]
- nikL (RSDT_0465): Ni2+ ABC transporter small membrane-bound protein NikL [K16915]
- lolC (RSDT_0084): lipoprotein releasing system transmembrane protein [K09808]
- lolD (RSDT_0083): lipoprotein releasing system ATP-binding protein [K09810; EC 7.6.2.-]
- ccmC (RSDT_0791): cytochrome c-type biogenesis protein, heme ABC exporter transmembrane protein CcmC [K02195]
- ccmB (RSDT_0790): cytochrome c-type biogenesis protein, heme ABC exporter transmembrane protein CcmB [K02194]
- ccmA (RSDT_0789): cytochrome c-type biogenesis protein, heme ABC exporter ATP-binding protein CcmA [K02193; EC 7.6.2.5]

Name of this pathway: ABC transporters - Candidatus Desulfovibrio trichonymphae
KEGG pathway dtr02010
Class: Environmental Information Processing > Membrane transport

The ATP-binding cassette (ABC) transporters form one of the largest known protein families, and are widespread in bacteria, archaea, and eukaryotes. They couple ATP hydrolysis to active transport of a wide variety of substrates such as ions, sugars, lipids, sterols, peptides, proteins, and drugs. The structure of a prokaryotic ABC transporter usually consists of three components; typically two integral membrane proteins each having six transmembrane segments, two peripheral proteins that bind and hydrolyze ATP, and a periplasmic (or lipoprotein) substrate-binding protein. Many of the genes for the three components form operons as in fact observed in many bacterial and archaeal genomes. On the other hand, in a typical eukaryotic ABC transporter, the membrane spanning protein and the ATP-binding protein are fused, forming a multi-domain protein with the membrane-spanning domain (MSD) and the nucleotide-binding domain (NBD).
